Protein homeostasis > ubiquitin-proteasome system > ubiquitin-fold protein deconjugation > ubiquitin deconjugation > UCH deubiquitinase activities
Brassica oleracea, MapMan bin assignment (PLAZA 5.0)

Identifier: 19.2.3.1.3
Parent bin: Protein homeostasis > ubiquitin-proteasome system > ubiquitin-fold protein deconjugation > ubiquitin deconjugation
Child terms with annotated genes: Protein homeostasis > ubiquitin-proteasome system > ubiquitin-fold protein deconjugation > ubiquitin deconjugation > UCH deubiquitinase activities > deubiquitinase (UCH1/2) (2); Protein homeostasis > ubiquitin-proteasome system > ubiquitin-fold protein deconjugation > ubiquitin deconjugation > UCH deubiquitinase activities > deubiquitinase (UCH3) (2)

Protein homeostasis > ubiquitin-proteasome system > ubiquitin-fold protein deconjugation > ubiquitin deconjugation > UCH deubiquitinase activities > deubiquitinase (UCH1/2) (2):
BolC3t13386H, BolC6t39007H

Protein homeostasis > ubiquitin-proteasome system > ubiquitin-fold protein deconjugation > ubiquitin deconjugation > UCH deubiquitinase activities > deubiquitinase (UCH3) (2):
- BolC1t01081H
- BolC7t45389H
